UDP-N-acetyl-alpha-D-glucosamine biosynthesis in Proteus myxofaciens ATCC 19692

Class: Nucleotide-sugar biosynthesis. Proteins placed by automatic annotation (unreviewed entries).

Sub-pathway: UDP-N-acetyl-alpha-D-glucosamine from N-acetyl-alpha-D-glucosamine 1-phosphate
Step 1 of 1: UDP-N-acetylglucosamine diphosphorylase (EC 2.7.7.23); glucosamine-1-phosphate N-acetyltransferase (EC 2.3.1.157). Genes: glmU (M983_1639, A0A198FY15)
  N-acetyl-alpha-D-glucosamine 1-phosphate + UTP + H(+) = UDP-N-acetyl-alpha-D-glucosamine + diphosphate [RHEA:13509]
  alpha-D-glucosamine 1-phosphate + acetyl-CoA = N-acetyl-alpha-D-glucosamine 1-phosphate + CoA + H(+) [RHEA:13725]
